Aimp1
Organism: Mus musculus (translated from human by orthology)
Evidence: text mining, prediction, high-throughput screens or automatic expansion of pathway diagrams; not curated as such by hand
Identifier: A0A0G2JDH0

Text-mined or predicted regulation:
1. Transcription factors without a cited paper, each regulates transcription of Aimp1: Ctcf, E2f4, Ets1, Fos, Foxa1, Gata2, Gata3, Sox2, Spi1, Tp53 [PAZAR, DoRothEA confidence D]; Stat1 [HOCOMOCO, PAZAR, DoRothEA confidence C]